Organism: Nocardiopsis dassonvillei subsp. dassonvillei DSM 43111. Proteins placed by automatic annotation (unreviewed entries).

Sub-pathway: (S)-dihydroorotate from bicarbonate
Step 1 of 3: carbamoyl-phosphate synthase (glutamine-hydrolyzing) (EC 6.3.5.5); glutaminase (EC 3.5.1.2). Genes: carA (Ndas_3103, D7B1T6)
  hydrogencarbonate + L-glutamine + 2 ATP + H2O = carbamoyl phosphate + L-glutamate + 2 ADP + phosphate + 2 H(+) [RHEA:18633]
  L-glutamine + H2O = L-glutamate + NH4(+) [RHEA:15889]
Step 1 of 3: carbamoyl-phosphate synthase (glutamine-hydrolyzing) (EC 6.3.5.5); carbamoyl-phosphate synthase (ammonia) (EC 6.3.4.16). Genes: carB (Ndas_3102, D7B1T5)
  hydrogencarbonate + L-glutamine + 2 ATP + H2O = carbamoyl phosphate + L-glutamate + 2 ADP + phosphate + 2 H(+) [RHEA:18633]
  hydrogencarbonate + NH4(+) + 2 ATP = carbamoyl phosphate + 2 ADP + phosphate + 2 H(+) [RHEA:18029]
Step 2 of 3: aspartate carbamoyltransferase (EC 2.1.3.2). Genes: pyrB (Ndas_3105, D7B1T8)
  carbamoyl phosphate + L-aspartate = N-carbamoyl-L-aspartate + phosphate + H(+) [RHEA:20013]
Step 3 of 3: dihydroorotase (EC 3.5.2.3). Genes: pyrC (Ndas_3104, D7B1T7)
  (S)-dihydroorotate + H2O = N-carbamoyl-L-aspartate + H(+) [RHEA:24296]

Sub-pathway: orotate from (S)-dihydroorotate (quinone route)
Step 1 of 1: dihydroorotate dehydrogenase (quinone) (EC 1.3.5.2). Genes: pyrD (Ndas_0799, D7AZF1)
  (S)-dihydroorotate + a quinone = orotate + a quinol [RHEA:30187]

Sub-pathway: UMP from orotate
Step 1 of 2: orotate phosphoribosyltransferase (EC 2.4.2.10). Genes: pyrE (Ndas_4631, D7AZ37)
  orotidine 5'-phosphate + diphosphate = orotate + 5-phospho-alpha-D-ribose 1-diphosphate [RHEA:10380]
Step 2 of 2: orotidine-5'-phosphate decarboxylase (EC 4.1.1.23). Genes: pyrF (Ndas_3099, D7B1T2)
  orotidine 5'-phosphate + H(+) = UMP + CO2 [RHEA:11596]

Not placed at a step:
Member. Genes: pyrD (Ndas_3100, D7B1T3)
  (S)-dihydroorotate + A = orotate + AH2 [RHEA:18073]

Pathway: UMP biosynthesis via de novo pathway (pyrimidine metabolism) in Nocardiopsis dassonvillei subsp. dassonvillei DSM 43111.
